A KEGG organism pathway
Organism: Zoogloeaceae bacteirum Par-f-2 (Prokaryotes > Bacteria > Betaproteobacteria > unclassified Zoogloeaceae)
Genes are placed on KEGG's reference pathway by orthology. The organism may not use every step.

Reaction sequence 1:
(1) L-Aspartate => Iminoaspartate. L-Aspartate + Oxygen <=> Iminoaspartate + Hydrogen peroxide (R00481, EC 1.4.3.16). Catalysed by L-aspartate oxidase: C3497_05485.
(2) Iminoaspartate => Quinolinate. Quinolinate + 2 H2O + Orthophosphate <=> Iminoaspartate + Glycerone phosphate (R04292, EC 2.5.1.72). Catalysed by quinolinate synthase: C3497_02345.
(3) Quinolinate => Nicotinate D-ribonucleotide. Nicotinate D-ribonucleotide + Diphosphate + CO2 <=> Quinolinate + 5-Phospho-alpha-D-ribose 1-diphosphate (R03348, EC 2.4.2.19). Catalysed by nicotinate-nucleotide pyrophosphorylase (carboxylating): C3497_04965.
(4) Nicotinate D-ribonucleotide <=> Deamino-NAD+. ATP + Nicotinate D-ribonucleotide <=> Diphosphate + Deamino-NAD+ (R03005, EC 2.7.7.18). Catalysed by nicotinate-nucleotide adenylyltransferase: C3497_01400.
(5) Deamino-NAD+ => NAD+. ATP + Deamino-NAD+ + L-Glutamine + H2O <=> AMP + Diphosphate + NAD+ + L-Glutamate (R00257, EC 6.3.5.1). Catalysed by NAD+ synthase (glutamine-hydrolysing): C3497_11805.

Further reactions:
Succinate semialdehyde => Succinate. Succinate semialdehyde + NAD+ + H2O <=> Succinate + NADH + H+ (R00713, EC 1.2.1.16). Catalysed by succinate-semialdehyde dehydrogenase / glutarate-semialdehyde dehydrogenase: C3497_05805.
Succinate semialdehyde => Succinate. Succinate semialdehyde + NADP+ + H2O <=> Succinate + NADPH + H+ (R00714, EC 1.2.1.16, 1.2.1.79). Catalysed by succinate-semialdehyde dehydrogenase / glutarate-semialdehyde dehydrogenase: C3497_05805.
Nicotinate D-ribonucleotide => Nicotinate D-ribonucleoside. Nicotinate D-ribonucleotide + H2O <=> Nicotinate D-ribonucleoside + Orthophosphate (R03346, EC 3.1.3.5). Catalysed by 5'/3'-nucleotidase: C3497_09460.
Nicotinamide D-ribonucleotide <=> NAD+. ATP + Nicotinamide D-ribonucleotide <=> Diphosphate + NAD+ (R00137, EC 2.7.7.18). Catalysed by nicotinate-nucleotide adenylyltransferase: C3497_01400.
NAD+ => NADP+. ATP + NAD+ <=> ADP + NADP+ (R00104, EC 2.7.1.23). Catalysed by NAD+ kinase: C3497_04200.
NAD+ => Nicotinamide. NAD+ + Histone N6-acetyl-L-lysine + H2O <=> Nicotinamide + Histone-L-lysine + O-Acetyl-ADP-ribose + H+ (R10633, EC 2.3.1.286). Catalysed by NAD-dependent protein deacetylase/lipoamidase: C3497_13950.
NAD+ => Nicotinamide. NAD+ + Protein N6-acetyl-L-lysine + H2O <=> Nicotinamide + Protein lysine + O-Acetyl-ADP-ribose + H+ (R10634, EC 2.3.1.286). Catalysed by NAD-dependent protein deacetylase/lipoamidase: C3497_13950.
NAD+ <=> NADP+. NADPH + NAD+ + H+ <=> NADP+ + NADH + H+ (R13176, EC 7.1.1.1). Catalysed by proton-translocating NAD(P)+ transhydrogenase subunit alpha: C3497_04815, C3497_04810; proton-translocating NAD(P)+ transhydrogenase subunit beta: C3497_04820.
Nicotinamide D-ribonucleotide => Nicotinate D-ribonucleotide. Nicotinamide D-ribonucleotide + H2O <=> Nicotinate D-ribonucleotide + Ammonia (R02322, EC 3.5.1.42). Catalysed by nicotinamide-nucleotide amidase: C3497_13635.
Nicotinamide D-ribonucleotide => Nicotinamide-beta-riboside. Nicotinamide D-ribonucleotide + H2O <=> Nicotinamide-beta-riboside + Orthophosphate (R02323, EC 3.1.3.5). Catalysed by 5'/3'-nucleotidase: C3497_09460.

Name of this pathway: Nicotinate and nicotinamide metabolism - Zoogloeaceae bacteirum Par-f-2
KEGG pathway zpa00760
Class: Metabolism > Metabolism of cofactors and vitamins

Modules complete in this genome:
NAD biosynthesis, aspartate => quinolinate => NAD (M00115)
